Organism: Acidithiobacillus caldus SM-1. Proteins placed by automatic annotation (unreviewed entries).

Sub-pathway: protein N(6)-(lipoyl)lysine from octanoyl-[acyl-carrier-protein]
Step 1 of 2: lipoyl(octanoyl) transferase (EC 2.3.1.181). Genes: lipB (Atc_2378, F9ZRI8)
  octanoyl-[ACP] + L-lysyl-[protein] = N(6)-octanoyl-L-lysyl-[protein] + holo-[ACP] + H(+) [RHEA:17665]
Step 2 of 2: lipoyl synthase (EC 2.8.1.8). Genes: lipA (Atc_2379, F9ZRI9)
  [[Fe-S] cluster scaffold protein carrying a second [4Fe-4S](2+) cluster] + N(6)-octanoyl-L-lysyl-[protein] + 2 oxidized [2Fe-2S]-[ferredoxin] + 2 S-adenosyl-L-methionine + 4 H(+) = [[Fe-S] cluster scaffold protein] + N(6)-[(R)-dihydrolipoyl]-L-lysyl-[protein] + 4 Fe(3+) + 2 hydrogen sulfide + 2 5'-deoxyadenosine + 2 L-methionine + 2 reduced [2Fe-2S]-[ferredoxin] [RHEA:16585]

Pathway: protein lipoylation via endogenous pathway (protein modification) in Acidithiobacillus caldus SM-1.
